A KEGG organism pathway
Organism: Polaromonas vacuolata (Prokaryotes > Bacteria > Betaproteobacteria > Polaromonas)
Genes are placed on KEGG's reference pathway by orthology. The organism may not use every step.

## Reaction sequence 1 (genes listed for only part of it)
1. GTP => Formamidopyrimidine nucleoside triphosphate. GTP + H2O <=> Formamidopyrimidine nucleoside triphosphate (R00428, EC 3.5.4.16). Catalysed by GTP cyclohydrolase IA: folE (HC248_00555).
2. Formamidopyrimidine nucleoside triphosphate => 2,5-Diaminopyrimidine nucleoside triphosphate. Formamidopyrimidine nucleoside triphosphate + H2O <=> 2,5-Diaminopyrimidine nucleoside triphosphate + Formate (R05046, EC 3.5.4.16). Catalysed by GTP cyclohydrolase IA: folE.
3. 2,5-Diaminopyrimidine nucleoside triphosphate <=> 2,5-Diamino-6-(5'-triphosphoryl-3',4'-trihydroxy-2'-oxopentyl)-amino-4-oxopyrimidine (R05048, EC 3.5.4.16). Catalysed by GTP cyclohydrolase IA: folE.
4. 2,5-Diamino-6-(5'-triphosphoryl-3',4'-trihydroxy-2'-oxopentyl)-amino-4-oxopyrimidine => 7,8-Dihydroneopterin 3'-triphosphate. 7,8-Dihydroneopterin 3'-triphosphate + H2O <=> 2,5-Diamino-6-(5'-triphosphoryl-3',4'-trihydroxy-2'-oxopentyl)-amino-4-oxopyrimidine (R04639, EC 3.5.4.16). Catalysed by GTP cyclohydrolase IA: folE.
5. 7,8-Dihydroneopterin 3'-triphosphate => Dihydroneopterin phosphate. Reaction R04638. No gene is listed for this step.
6. Dihydroneopterin phosphate => 7,8-Dihydroneopterin. Reaction R04621. No gene is listed for this step.
Alternative to steps 5-6: 7,8-Dihydroneopterin 3'-triphosphate => 7,8-Dihydroneopterin. 7,8-Dihydroneopterin 3'-triphosphate + 3 H2O <=> 7,8-Dihydroneopterin + 3 Orthophosphate (R04620, EC 3.1.3.1). Catalysed by alkaline phosphatase: phoA (HC248_03372).
7. 7,8-Dihydroneopterin => 6-(Hydroxymethyl)-7,8-dihydropterin. 7,8-Dihydroneopterin <=> Glycolaldehyde + 6-(Hydroxymethyl)-7,8-dihydropterin (R03504, EC 4.1.2.25). Catalysed by 7,8-dihydroneopterin aldolase/epimerase/oxygenase: folB (HC248_03027).
8. 6-(Hydroxymethyl)-7,8-dihydropterin => 6-Hydroxymethyl-7,8-dihydropterin diphosphate. ATP + 6-(Hydroxymethyl)-7,8-dihydropterin <=> AMP + 6-Hydroxymethyl-7,8-dihydropterin diphosphate (R03503, EC 2.7.6.3). Catalysed by 2-amino-4-hydroxy-6-hydroxymethyldihydropteridine diphosphokinase: folK (HC248_01033).
9. From the product of step 7: 6-(Hydroxymethyl)-7,8-dihydropterin => Dihydropteroate. 6-(Hydroxymethyl)-7,8-dihydropterin + 4-Aminobenzoate <=> Dihydropteroate + H2O (R03066, EC 2.5.1.15). Catalysed by dihydropteroate synthase: folP (HC248_02148).
10. From the product of step 8: 6-Hydroxymethyl-7,8-dihydropterin diphosphate => Dihydropteroate. 6-Hydroxymethyl-7,8-dihydropterin diphosphate + 4-Aminobenzoate <=> Diphosphate + Dihydropteroate (R03067, EC 2.5.1.15). Catalysed by dihydropteroate synthase: folP.
11. Dihydropteroate => Dihydrofolate. ATP + Dihydropteroate + L-Glutamate <=> ADP + Orthophosphate + Dihydrofolate (R02237, EC 6.3.2.12, 6.3.2.17). Catalysed by dihydrofolate synthase / folylpolyglutamate synthase: folC (HC248_02648).
12. Dihydrofolate <=> Tetrahydrofolate. Tetrahydrofolate + NAD+ <=> Dihydrofolate + NADH + H+ (R00936, EC 1.5.1.3). Catalysed by dihydrofolate reductase: folA (HC248_02541). Alternatively: Tetrahydrofolate + NADP+ <=> Dihydrofolate + NADPH + H+ (R00939, EC 1.5.1.3). Catalysed by dihydrofolate reductase: folA.

## Reaction sequence 2
1. GTP => Formamidopyrimidine nucleoside triphosphate. Reaction R00428 (folE), as in step 1 of reaction sequence 1.
2. Formamidopyrimidine nucleoside triphosphate => 2,5-Diaminopyrimidine nucleoside triphosphate. Reaction R05046 (folE), as in step 2 of reaction sequence 1.
3. 2,5-Diaminopyrimidine nucleoside triphosphate => 2,5-Diamino-6-(5'-triphosphoryl-3',4'-trihydroxy-2'-oxopentyl)-amino-4-oxopyrimidine. Reaction R05048 (folE), as in step 3 of reaction sequence 1.
4. 2,5-Diamino-6-(5'-triphosphoryl-3',4'-trihydroxy-2'-oxopentyl)-amino-4-oxopyrimidine => 7,8-Dihydroneopterin 3'-triphosphate. Reaction R04639 (folE), as in step 4 of reaction sequence 1.
5. 7,8-Dihydroneopterin 3'-triphosphate => 6-Carboxy-5,6,7,8-tetrahydropterin. 7,8-Dihydroneopterin 3'-triphosphate + H2O <=> 6-Carboxy-5,6,7,8-tetrahydropterin + Acetaldehyde + Triphosphate (R09959, EC 4.1.2.50). Catalysed by 6-pyruvoyltetrahydropterin/6-carboxytetrahydropterin synthase: queD (HC248_02702).
6. 6-Carboxy-5,6,7,8-tetrahydropterin => 7-Carboxy-7-carbaguanine. 6-Carboxy-5,6,7,8-tetrahydropterin <=> 7-Carboxy-7-carbaguanine + Ammonia (R10002, EC 4.3.99.3). Catalysed by 7-carboxy-7-deazaguanine synthase: queE (HC248_02703).
7. 7-Carboxy-7-carbaguanine => 7-Cyano-7-carbaguanine. 2 ATP + Ammonia + 7-Carboxy-7-carbaguanine <=> 2 AMP + 2 Diphosphate + 7-Cyano-7-carbaguanine (R09978, EC 6.3.4.20). Catalysed by 7-cyano-7-deazaguanine synthase: queC (HC248_02972).
8. 7-Cyano-7-carbaguanine => 7-Aminomethyl-7-carbaguanine. 7-Aminomethyl-7-carbaguanine + 2 NADP+ <=> 7-Cyano-7-carbaguanine + 2 NADPH + 2 H+ (R07605, EC 1.7.1.13). Catalysed by 7-cyano-7-deazaguanine reductase: queF (HC248_00914).

## Reaction sequence 3
1. GTP => (8S)-3',8-Cyclo-7,8-dihydroguanosine 5'-triphosphate. GTP + S-Adenosyl-L-methionine + Reduced acceptor <=> (8S)-3',8-Cyclo-7,8-dihydroguanosine 5'-triphosphate + 5'-Deoxyadenosine + L-Methionine + Acceptor (R09394, EC 4.1.99.22). Catalysed by GTP 3',8-cyclase: moaA (HC248_02099).
2. (8S)-3',8-Cyclo-7,8-dihydroguanosine 5'-triphosphate => Precursor Z. (8S)-3',8-Cyclo-7,8-dihydroguanosine 5'-triphosphate + H2O <=> Precursor Z + Diphosphate (R11372, EC 4.6.1.17). Catalysed by cyclic pyranopterin monophosphate synthase: moaC2 (HC248_03479).
3. Precursor Z => Molybdopterin. Precursor Z + 2 Thiocarboxy-[sulfur-carrier protein] <=> Molybdopterin + 2 Sulfur-carrier protein (R09395, EC 2.8.1.12). Catalysed by molybdopterin synthase catalytic subunit: moaE (HC248_02363).
4. Molybdopterin => Adenylated molybdopterin. ATP + Molybdopterin <=> Diphosphate + Adenylated molybdopterin (R09726, EC 2.7.7.75). Catalysed by molybdopterin adenylyltransferase: mog (HC248_01218).
5. Adenylated molybdopterin => Molybdoenzyme molybdenum cofactor. Adenylated molybdopterin + Molybdate <=> Molybdoenzyme molybdenum cofactor + AMP + H2O (R09735, EC 2.10.1.1). Catalysed by molybdopterin molybdotransferase: moeA_1 (HC248_02101), moeA_2 (HC248_02365).

## Further reactions
GTP => 2,5-Diamino-6-(5-phospho-D-ribosylamino)pyrimidin-4(3H)-one. GTP + 4 H2O <=> Formate + 2,5-Diamino-6-(5-phospho-D-ribosylamino)pyrimidin-4(3H)-one + 2 Orthophosphate (R00425, EC 3.5.4.25). Catalysed by 3,4-dihydroxy 2-butanone 4-phosphate synthase / GTP cyclohydrolase II: ribBA (HC248_01115).
7,8-Dihydroneopterin 3'-triphosphate => 6-Pyruvoyltetrahydropterin. 7,8-Dihydroneopterin 3'-triphosphate <=> 6-Pyruvoyltetrahydropterin + Triphosphate (R04286, EC 4.2.3.12). Catalysed by 6-pyruvoyltetrahydropterin/6-carboxytetrahydropterin synthase: queD.
7,8-Dihydroneopterin => 7,8-Dihydroxanthopterin. 7,8-Dihydroneopterin + Oxygen <=> 7,8-Dihydroxanthopterin + Formate + Glycolaldehyde (R11037, EC 1.13.11.81). Catalysed by 7,8-dihydroneopterin aldolase/epimerase/oxygenase: folB.
7,8-Dihydroneopterin <=> 7,8-Dihydromonapterin (R11073, EC 5.1.99.8). Catalysed by 7,8-dihydroneopterin aldolase/epimerase/oxygenase: folB.
Dihydrofolate <=> Folate. Dihydrofolate + NAD+ <=> Folate + NADH + H+ (R02235, EC 1.5.1.3). Catalysed by dihydrofolate reductase: folA.
Folate => Tetrahydrofolate. Tetrahydrofolate + 2 NAD+ <=> Folate + 2 NADH + 2 H+ (R00937, EC 1.5.1.3). Catalysed by dihydrofolate reductase: folA.
Tetrahydrofolate <=> THF-L-glutamate. ATP + Tetrahydrofolate + L-Glutamate <=> ADP + Orthophosphate + THF-L-glutamate (R00942, EC 6.3.2.17). Catalysed by dihydrofolate synthase / folylpolyglutamate synthase: folC.
Folate => Tetrahydrofolate. Tetrahydrofolate + 2 NADP+ <=> Folate + 2 NADPH + 2 H+ (R00940, EC 1.5.1.3). Catalysed by dihydrofolate reductase: folA.
Dihydrofolate <=> Folate. Dihydrofolate + NADP+ <=> Folate + NADPH + H+ (R02236, EC 1.5.1.3). Catalysed by dihydrofolate reductase: folA.
Tetrahydrobiopterin => 4a-Hydroxytetrahydrobiopterin. L-Phenylalanine + Tetrahydrobiopterin + Oxygen <=> L-Tyrosine + 4a-Hydroxytetrahydrobiopterin (R07211, EC 1.14.16.1). Catalysed by phenylalanine-4-hydroxylase: phhA (HC248_03128).
4a-Hydroxytetrahydrobiopterin => Dihydrobiopterin. 4a-Hydroxytetrahydrobiopterin <=> Dihydrobiopterin + H2O (R04734, EC 4.2.1.96). Catalysed by 4a-hydroxytetrahydrobiopterin dehydratase: HC248_00988.
7,8-Dihydrobiopterin => Tetrahydrobiopterin. Tetrahydrobiopterin + NADP+ <=> 7,8-Dihydrobiopterin + NADPH + H+ (R11765, EC 1.5.1.3). Catalysed by dihydrofolate reductase: folA.
Molybdoenzyme molybdenum cofactor => Guanylyl molybdenum cofactor. Molybdoenzyme molybdenum cofactor + GTP <=> Guanylyl molybdenum cofactor + Diphosphate (R11581, EC 2.7.7.77). Catalysed by molybdenum cofactor guanylyltransferase: mobA (HC248_02100).
Molybdoenzyme molybdenum cofactor => Cytidylyl molybdenum cofactor. Molybdoenzyme molybdenum cofactor + CTP <=> Cytidylyl molybdenum cofactor + Diphosphate (R11582, EC 2.7.7.76). Catalysed by molybdenum cofactor cytidylyltransferase: pucB (HC248_01035).
Chorismate => 4-Amino-4-deoxychorismate. Chorismate + L-Glutamine <=> 4-Amino-4-deoxychorismate + L-Glutamate (R01716, EC 2.6.1.85). Catalysed by para-aminobenzoate synthetase / 4-amino-4-deoxychorismate lyase: pabB (HC248_02866).
4-Amino-4-deoxychorismate => 4-Aminobenzoate. 4-Amino-4-deoxychorismate <=> 4-Aminobenzoate + Pyruvate (R05553, EC 4.1.3.38). Catalysed by para-aminobenzoate synthetase / 4-amino-4-deoxychorismate lyase: pabB.
THF-polyglutamate <=> THF-polyglutamate. ATP + THF-polyglutamate(n) + L-Glutamate <=> ADP + Orthophosphate + THF-polyglutamate(n+1) (R04241, EC 6.3.2.17). Catalysed by dihydrofolate synthase / folylpolyglutamate synthase: folC.

## Compounds on the reference map, across all species
GTP; Tetrahydrofolate; 5-Phospho-alpha-D-ribose 1-diphosphate; 4-Hydroxybenzoate; Chorismate; Glycolaldehyde; Dihydrobiopterin; Tetrahydrobiopterin; Dihydrofolate; Folate; 4-Aminobenzoate; Sepiapterin; Dihydropteroate; 5,6,7,8-Tetrahydromethanopterin; 6-(Hydroxymethyl)-7,8-dihydropterin; 2,5-Diamino-6-(5-phospho-D-ribosylamino)pyrimidin-4(3H)-one; Pyrimidodiazepine; 7,8-Dihydrobiopterin; THF-polyglutamate; 6-Pyruvoyltetrahydropterin; 6-Lactoyl-5,6,7,8-tetrahydropterin; 6-Hydroxymethyl-7,8-dihydropterin diphosphate; 7,8-Dihydroneopterin; 7,8-Dihydroneopterin 3'-triphosphate; Formamidopyrimidine nucleoside triphosphate; 2,5-Diaminopyrimidine nucleoside triphosphate; Molybdopterin; Dihydroneopterin phosphate; Neopterin; 7,8-Dihydromethanopterin; 2,5-Diamino-6-(5'-triphosphoryl-3',4'-trihydroxy-2'-oxopentyl)-amino-4-oxopyrimidine; Biopterin; THF-L-glutamate; 4-Amino-4-deoxychorismate; 4a-Hydroxytetrahydrobiopterin; 7-Cyano-7-carbaguanine; 7-Aminomethyl-7-carbaguanine; Molybdoenzyme molybdenum cofactor; Precursor Z; Tetrahydrosarcinapterin; Adenylated molybdopterin; Guanylyl molybdenum cofactor; 6-Carboxy-5,6,7,8-tetrahydropterin; 7-Carboxy-7-carbaguanine; L-threo-Tetrahydrobiopterin; 4-(beta-D-Ribofuranosyl)aniline 5'-phosphate; N-[(7,8-Dihydropterin-6-yl)methyl]-4-(beta-D-ribofuranosyl)aniline 5'-phosphate; 7,8-Dihydroneopterin 2'-phosphate; 7,8-Dihydroneopterin 2',3'-cyclic phosphate; 5,6,7,8-Tetrahydromonapterin; 7,8-Dihydromonapterin; 7,8-Dihydroxanthopterin; 7,8-Dihydromonapterin 3'-triphosphate; 4-(beta-D-Ribofuranosyl)phenol 5'-phosphate; (8S)-3',8-Cyclo-7,8-dihydroguanosine 5'-triphosphate; Cytidylyl molybdenum cofactor; Thio-molybdenum cofactor; 6-(1'-Hydroxy-2'-oxopropyl)-tetrahydropterin

This pathway is Folate biosynthesis - Polaromonas vacuolata.
KEGG pathway pvac00790
Class: Metabolism > Metabolism of cofactors and vitamins

## Modules complete in this genome
Tetrahydrofolate biosynthesis, GTP => THF (M00126)
Molybdenum cofactor biosynthesis, GTP => molybdenum cofactor (M00880)
PreQ1 biosynthesis, GTP => 7-Aminomethyl-7-deazaguanine (M00988)

## Related pathways
Purine metabolism; Benzoate degradation; Phenylalanine, tyrosine and tryptophan biosynthesis; One carbon pool by folate; Methane metabolism
